Organism: Nicotiana attenuata

Inferred computationally, by protein orthology, from the curated rice pathway; names of forms and residue numbers follow that pathway's proteins.

Steps:

1. 2-hydroxyformononetin+NADPH->(-)-vestitone+NADP+
Inputs: 2-hydroxyformononetin + NADPH + H+
Outputs: (-)-vestitone + NADP+
Takes place in: cytosol
Catalysed by: Homologues of isoflavone reductase homolog IRL (LOC_OS01G01650.1), 2'-hydroxyisoflavone reductase activity (EC 1.3.1.45)
Where:
  Homologues of isoflavone reductase homolog IRL (LOC_OS01G01650.1) = any of ALL12_0, ALL12_1, ALL12_2, LOC109215829, LOC109206509

Genes (5): ALL12_0, ALL12_1, ALL12_2, LOC109206509, LOC109215829

Pathway: Medicarpin biosynthesis
Plant Reactome R-NAT-1119453; GO: flavonoid phytoalexin biosynthetic process (GO:0009716)

Parent pathway: Secondary metabolism